One subsystem of AGORA2 Moraxella catarrhalis BC1, a genome-scale metabolic model of Moraxella catarrhalis BC1, version 2.01: 30 reactions and 21 genes.
Reactions are grouped by the subsystem they have in other AGORA2 strains.

- Aldophosphamide + H+ + NADH <-> Alcophosphamide + NAD+ in the cytoplasm. alcophosphamide:NAD+ oxidoreductase, encoded by WP_003667935.1 or E9Q_RS05880.
- H2O + NAD+ + o-Formylbenzoic acid <-> 2 H+ + NADH + Phthalate in the cytoplasm. 2-carboxybenzaldehyde dehydrogenase, encoded by WP_003660239.1 or E9Q_RS03645.
- Cyclohexylamine + H2O + O2 -> Cyclohexanone + Hydrogen peroxide + Ammonium in the cytoplasm. Cyclohexylamine:oxygen oxidoreductase (deaminating), encoded by E9Q_RS09075 or WP_003668463.1.
- Acetyl-CoA + Chloramphenicol <-> Chloramphenicol 3-acetate + CoA in the cytoplasm. Acetyl-CoA:chloramphenicol O3-acetyltransferase, encoded by WP_003659166.1 or E9Q_RS05230.
- cis-2-Chlorodienelactone <-> trans-2-Chlorodienelactone in the cytoplasm. cis-2-Chloro-4-carboxymethylenebut-2-en-1,4-olide cis-trans-isomerase, encoded by E9Q_RS07350 or maiA [WP_003660012.1].
- cis-3-Chloro-2-propene-1-ol + NAD+ <-> cis-3-Chloroallyl aldehyde + H+ + NADH in the cytoplasm. cis-3-Chloro-2-propene-1-ol:NAD+ oxidoreductase, encoded by WP_003667935.1 or E9Q_RS05880.
- 5,6-Dihydro-5-fluorouracil + H2O <-> alpha-Fluoro-beta-ureidopropionic acid + H+ in the cytoplasm. 5,6-dihydro-5-fluorouracil amidohydrolase, encoded by E9Q_RS06630.
- 5-Deoxy-5-fluorocytidine + H2O + H+ <-> 5-Deoxy-5-fluorouridine + Ammonium in the cytoplasm. 5-deoxy-5-fluorocytidine aminohydrolase, encoded by E9Q_RS07730.
- formaldehyde + Mycothiol + NAD+ <-> H+ + NADH + S-Formylmycothiol in the cytoplasm. formaldehyde:NAD+ oxidoreductase (mycothiol-formylating), encoded by WP_003660239.1 or E9Q_RS03645.
- Fluoroacetaldehyde + L-threonine <-> 4-Fluoro-L-threonine + Acetaldehyde in the cytoplasm. fluoroacetaldehyde:L-threonine aldehydetransferase, encoded by WP_003667278.1.
- 5-Fluorouracil + H+ + 5-Phospho-alpha-D-ribose 1-diphosphate <-> 5-Fluorouridine monophosphate + Diphosphate in the cytoplasm. 5-fluorouridine monophosphate:diphosphate phospho-alpha-D-ribosyl-transferase, encoded by WP_003659765.1 or E9Q_RS08480.
- ATP + Guanidinoethyl methyl phosphate <-> ADP + H+ + N-Phosphoguanidinoethyl methyl phosphate in the cytoplasm. ATP:guanidinoethyyl-methyl-phosphate phosphotransferase, encoded by E9Q_RS01815.
- 3-Hydroxybenzaldehyde + H2O + NADP+ <-> 3-Hydroxybenzoate + 2 H+ + NADPH in the cytoplasm. 3-hydroxybenzaldehyde:NADP+ oxidoreductase, encoded by WP_003659400.1.
- Chloral Hydrate + H+ + NADH -> Trichloroethanol + H2O + NAD+ in the cytoplasm. Trichloroethanol:NAD+ Oxidoreductase (EC 1.1.1.1), encoded by WP_003667935.1 or E9Q_RS05880.
- 2-Hydroxy-4-hydroxymethyl-benzaldehyde + H2O + NAD+ <-> 4-Hydroxymethylsalicylate + 2 H+ + NADH in the cytoplasm. 4-Hydroxymethylsalicylaldehyde: NAD+ Oxidoreductase, encoded by E9Q_RS03645 or WP_003660239.1.
- 1-Hydroxy-2-naphthaldehyde + H2O + NAD+ <-> 1-Hydroxy-2-naphthoate + 2 H+ + NADH in the cytoplasm. 1-Hydroxy-2-naphthaldehyde: NAD+ Oxidoreductase, encoded by WP_003660239.1 or E9Q_RS03645.
- 6-Oxo-2-hydroxycyclohexane-1-carboxyl-CoA + H2O <-> 3-Hydroxypimelyl-CoA + H+ in the cytoplasm. 2-hydroxy-6-oxocyclohexane-1-carbonyl-CoA hydrolase (decyclizing), encoded by fghA [WP_003663309.1] or E9Q_RS05000.
- 4-Hydroxy-5-phenyltetrahydro-1,3-oxazin-2-one + NAD+ <-> 5-Phenyl-1,3-oxazinane-2,4-dione + H+ + NADH in the cytoplasm. 4-hydroxy-5-phenyltetrahydro-1,3-oxazin-2-one:NAD+ oxidoreductase, encoded by WP_003667935.1 or E9Q_RS05880.
- 3-Isopropylbut-3-enoyl-CoA + H2O <-> 3-Isopropylbut-3-enoic acid + CoA + 2 H+ in the cytoplasm. 3-Isopropylbut-3-enoyl-CoA thioesterase, encoded by E9Q_RS05000 or fghA [WP_003663309.1].
- 2-Oxocyclohexane-1-carbonyl-CoA + H2O <-> 2 H+ + Pimeloyl-CoA in the cytoplasm. 2-Ketocyclohexane-1-carboxyl-CoA Hydrolase, encoded by E9Q_RS05000 or fghA [WP_003663309.1].
- H2O + NADP+ + p-Formyltoluene <-> 2 H+ + NADPH + Toluate in the cytoplasm. p-Methylbenzaldehyde:NADP+ oxidoreductase, encoded by WP_003659400.1.
- ATP + Deoxy-5-methylcytidylate <-> 5-Methyldeoxycytidine diphosphate + ADP in the cytoplasm. ATP:5-methyldeoxycytidine-5-phosphate phosphotransferase, encoded by pyrH [WP_003659214.1].
- H2O + 2-Hydroxy-3-methylbenzaldehyde + NAD+ <-> 3-Methylsalicylate + 2 H+ + NADH in the cytoplasm. 3-Methylsalicylaldehyde: NAD+ Oxidoreductase, encoded by WP_003660239.1 or E9Q_RS03645.
- 1-Naphthaldehyde + H2O + NAD+ <-> alpha-Naphthoic acid + 2 H+ + NADH in the cytoplasm. 1-Naphthaldehyde: NAD+ Oxidoreductase, encoded by WP_003660239.1 or E9Q_RS03645.
- 2-Naphthaldehyde + H2O + NAD+ <-> beta-Naphthoic acid + 2 H+ + NADH in the cytoplasm. 2-Naphthaldehyde: NAD+ Oxidoreductase, encoded by E9Q_RS03645 or WP_003660239.1.
- H2O + Penicillin <-> H+ + Penicilloic acid in the cytoplasm. Penicillin hydrolase, encoded by E9Q_RS06630.
- H2O + Penicillin G -> Benzylpenicilloic acid + H+ in the cytoplasm. Penicillin G Hydrolase, encoded by E9Q_RS06630.
- 2-Phenyl-1,3-propanediol monocarbamate + NAD+ <-> 3-Carbamoyl-2-phenylpropionaldehyde + H+ + NADH in the cytoplasm. 2-phenyl-1,3-propanediol monocarbamate:NAD+ oxidoreductase, encoded by WP_003667935.1 or E9Q_RS05880.
- NAD+ + trans-3-Chloro-2-propene-1-ol <-> H+ + NADH + trans-3-Chloroallyl aldehyde in the cytoplasm. trans-3-Chloro-2-propene-1-ol:NAD+ oxidoreductase, encoded by WP_003667935.1 or E9Q_RS05880.
- 6-Thioinosine 5-monophosphate + H2O + NAD+ <-> 6-Thioxanthine 5-monophosphate + H+ + NADH in the cytoplasm. 6-thioinosine 5-monophosphate:NAD+ oxidoreductase, encoded by guaB [WP_003659156.1].

Subsystem: Xenobiotics metabolism